One subsystem of AGORA2 Afipia birgiae 34632, a genome-scale metabolic model of Afipia birgiae 34632, version 2.01: 129 reactions and 77 genes (part 2 of 2).

reaction | equation | compartment | EC | gene rule | PMID
3-oxoacyl-[acyl-carrier-protein] synthase (n-C6:0) | Butyryl-ACP (n-C4:0ACP) + H+ + Malonyl-[acyl-carrier protein] -> 3-Oxohexanoyl-[acyl-carrier protein] + acyl carrier protein + CO2 | cytosol | 2.3.1.41 | (g.25402.CDS.1926 and (g.25402.CDS.2520 or g.25402.CDS.2297 or g.25402.CDS.2705)) or g.25402.CDS.4349 or g.25402.CDS.2762 | -
3-oxoacyl-[acyl-carrier-protein] reductase (n-C6:0) | 3-Oxohexanoyl-[acyl-carrier protein] + H+ + NADPH <-> (R)-3-Hydroxyhexanoyl-[acyl-carrier protein] + NADP+ | cytosol | 1.1.1.100 | g.25402.CDS.1725 or g.25402.CDS.41 or g.25402.CDS.4190 or g.25402.CDS.298 or g.25402.CDS.308 or g.25402.CDS.1571 or g.25402.CDS.3808 or g.25402.CDS.3675 or g.25402.CDS.2506 or g.25402.CDS.2622 or g.25402.CDS.4227 or g.25402.CDS.3703 or g.25402.CDS.1822 or g.25402.CDS.2621 or g.25402.CDS.1027 | -
4-methyl-trans-pent-2-enoyl-ACPNAD+ oxidoreductase (A-specific) | 4-methyl-trans-pent-2-enoyl-ACP + H+ + NADH -> 4-methyl-pentanoyl-ACP + NAD+ | cytosol | 1.3.1.9 | g.25402.CDS.4473 or g.25402.CDS.732 | -
4-methyl-pentanoyl-ACPmalonyl-[acyl-carrier-protein] C-acyltransferase (decarboxylating) | 4-methyl-pentanoyl-ACP + H+ + Malonyl-[acyl-carrier protein] -> 6-methyl-3-oxo-heptanoyl-ACP + acyl carrier protein + CO2 | cytosol | 2.3.1.41 | g.25402.CDS.1926 and (g.25402.CDS.2520 or g.25402.CDS.2297 or g.25402.CDS.2705) | -
6-methyl-3-oxo-heptanoyl-ACPNADP+ oxidoreductase | 6-methyl-3-oxo-heptanoyl-ACP + H+ + NADPH <-> 6-methyl-3-hydroxy-heptanoyl-ACP + NADP+ | cytosol | 1.1.1.100 | g.25402.CDS.1571 or g.25402.CDS.298 or g.25402.CDS.308 or g.25402.CDS.4190 or g.25402.CDS.41 or g.25402.CDS.1725 or g.25402.CDS.2622 or g.25402.CDS.3675 or g.25402.CDS.2506 or g.25402.CDS.3808 or g.25402.CDS.3703 or g.25402.CDS.4227 or g.25402.CDS.1027 or g.25402.CDS.1822 or g.25402.CDS.2621 | -
enoyl-[acyl-carrier-protein] reductase (NADH) (n-C6:0) | H+ + NADH + trans-Hex-2-enoyl-[acyl-carrier protein] -> Hexanoyl-ACP (n-C6:0ACP) + NAD+ | cytosol | 1.3.1.9 | g.25402.CDS.732 or g.25402.CDS.4473 | -
3-oxoacyl-[acyl-carrier-protein] synthase (n-C8:0) | H+ + Hexanoyl-ACP (n-C6:0ACP) + Malonyl-[acyl-carrier protein] -> 3-Oxooctanoyl-[acyl-carrier protein] + acyl carrier protein + CO2 | cytosol | 2.3.1.41 | (g.25402.CDS.1926 and (g.25402.CDS.2297 or g.25402.CDS.2705 or g.25402.CDS.2520)) or g.25402.CDS.4349 or g.25402.CDS.2762 | -
3-oxoacyl-[acyl-carrier-protein] reductase (n-C8:0) | 3-Oxooctanoyl-[acyl-carrier protein] + H+ + NADPH <-> (R)-3-Hydroxyoctanoyl-[acyl-carrier protein] + NADP+ | cytosol | 1.1.1.100 | g.25402.CDS.3808 or g.25402.CDS.3675 or g.25402.CDS.2506 or g.25402.CDS.2622 or g.25402.CDS.41 or g.25402.CDS.4190 or g.25402.CDS.1725 or g.25402.CDS.1571 or g.25402.CDS.298 or g.25402.CDS.308 or g.25402.CDS.2621 or g.25402.CDS.1822 or g.25402.CDS.1027 or g.25402.CDS.4227 or g.25402.CDS.3703 | -
6-methyl-trans-hept-2-enoyl-ACPNAD+ oxidoreductase (A-specific) | 6-methyl-trans-hept-2-enoyl-ACP + H+ + NADH -> 6-methyl-heptanoyl-ACP + NAD+ | cytosol | 1.3.1.9 | g.25402.CDS.4473 or g.25402.CDS.732 | -
6-methyl-heptanoyl-ACPmalonyl-[acyl-carrier-protein] C-acyltransferase (decarboxylating) | 6-methyl-heptanoyl-ACP + H+ + Malonyl-[acyl-carrier protein] -> 8-methyl-3-oxo-nonanoyl-ACP + acyl carrier protein + CO2 | cytosol | 2.3.1.41 | g.25402.CDS.1926 and (g.25402.CDS.2705 or g.25402.CDS.2297 or g.25402.CDS.2520) | -
8-methyl-3-oxo-nonanoyl-ACPNADP+ oxidoreductase | 8-methyl-3-oxo-nonanoyl-ACP + H+ + NADPH <-> 8-methyl-3-hydroxy-nonanoyl-ACP + NADP+ | cytosol | 1.1.1.100 | g.25402.CDS.2622 or g.25402.CDS.3808 or g.25402.CDS.3675 or g.25402.CDS.2506 or g.25402.CDS.298 or g.25402.CDS.308 or g.25402.CDS.1571 or g.25402.CDS.1725 or g.25402.CDS.4190 or g.25402.CDS.41 or g.25402.CDS.1027 or g.25402.CDS.2621 or g.25402.CDS.1822 or g.25402.CDS.3703 or g.25402.CDS.4227 | -
enoyl-[acyl-carrier-protein] reductase (NADH) (n-C8:0) | H+ + NADH + trans-Oct-2-enoyl-[acyl-carrier protein] -> NAD+ + Octanoyl-ACP (n-C8:0ACP) | cytosol | 1.3.1.9 | g.25402.CDS.732 or g.25402.CDS.4473 | -
3-oxoacyl-[acyl-carrier-protein] synthase (n-C10:0) | H+ + Malonyl-[acyl-carrier protein] + Octanoyl-ACP (n-C8:0ACP) -> 3-Oxodecanoyl-[acyl-carrier protein] + acyl carrier protein + CO2 | cytosol | 2.3.1.41 | (g.25402.CDS.1926 and (g.25402.CDS.2520 or g.25402.CDS.2705 or g.25402.CDS.2297)) or g.25402.CDS.4349 or g.25402.CDS.2762 | -
3-oxoacyl-[acyl-carrier-protein] reductase (n-C10:0) | 3-Oxodecanoyl-[acyl-carrier protein] + H+ + NADPH <-> (R)-3-Hydroxydecanoyl-[acyl-carrier protein] + NADP+ | cytosol | 1.1.1.100 | g.25402.CDS.2622 or g.25402.CDS.3675 or g.25402.CDS.3808 or g.25402.CDS.2506 or g.25402.CDS.1571 or g.25402.CDS.308 or g.25402.CDS.298 or g.25402.CDS.41 or g.25402.CDS.4190 or g.25402.CDS.1725 or g.25402.CDS.1027 or g.25402.CDS.1822 or g.25402.CDS.2621 or g.25402.CDS.3703 or g.25402.CDS.4227 | -
8-methyl-trans-non-2-enoyl-ACPNAD+ oxidoreductase (A-specific) | 8-methyl-trans-non-2-enoyl-ACP + H+ + NADH -> 8-methyl-nonanoyl-ACP + NAD+ | cytosol | 1.3.1.9 | g.25402.CDS.4473 or g.25402.CDS.732 | -
8-methyl-nonanoyl-ACPmalonyl-[acyl-carrier-protein] C-acyltransferase (decarboxylating) | 8-methyl-nonanoyl-ACP + H+ + Malonyl-[acyl-carrier protein] -> 10-methyl-3-oxo-undecanoyl-ACP + acyl carrier protein + CO2 | cytosol | 2.3.1.41 | (g.25402.CDS.2520 or g.25402.CDS.2297 or g.25402.CDS.2705) and g.25402.CDS.1926 | -
10-methyl-3-oxo-undecanoyl-ACPNADP+ oxidoreductase | 10-methyl-3-oxo-undecanoyl-ACP + H+ + NADPH <-> 10-methyl-3-hydroxy-undecanoyl-ACP + NADP+ | cytosol | 1.1.1.100 | g.25402.CDS.2622 or g.25402.CDS.3808 or g.25402.CDS.3675 or g.25402.CDS.2506 or g.25402.CDS.1571 or g.25402.CDS.298 or g.25402.CDS.308 or g.25402.CDS.4190 or g.25402.CDS.41 or g.25402.CDS.1725 or g.25402.CDS.1027 or g.25402.CDS.1822 or g.25402.CDS.2621 or g.25402.CDS.3703 or g.25402.CDS.4227 | -
3-hydroxyacyl-CoA dehydratase (3-hydroxyisobutyryl-CoA) | 2-Methylprop-2-enoyl-CoA + H2O -> (S)-3-Hydroxyisobutyryl-CoA | cytosol | 4.2.1.17 | (g.25402.CDS.1380 or g.25402.CDS.2020) or (g.25402.CDS.2145 or g.25402.CDS.3894 or g.25402.CDS.5258 or g.25402.CDS.3994 or g.25402.CDS.3034 or g.25402.CDS.4576 or g.25402.CDS.2716 or g.25402.CDS.3303 or g.25402.CDS.4377 or g.25402.CDS.4761 or g.25402.CDS.3306 or g.25402.CDS.2606 or g.25402.CDS.1342 or g.25402.CDS.1843 or g.25402.CDS.4412 or g.25402.CDS.3283 or g.25402.CDS.2828 or g.25402.CDS.3747 or g.25402.CDS.2989 or g.25402.CDS.793 or g.25402.CDS.479 or g.25402.CDS.3540) | -
2-Methylprop-2-enoyl-CoA (2-Methylbut-2-enoyl-CoA) | 2-methylcrotonoyl-CoA(4-) + H2O <-> (2S,3S)-3-hydroxy-2-methylbutanoyl-CoA(4-) | cytosol | 4.2.1.17 | (g.25402.CDS.3540 or g.25402.CDS.793 or g.25402.CDS.479 or g.25402.CDS.2989 or g.25402.CDS.3747 or g.25402.CDS.2828 or g.25402.CDS.3283 or g.25402.CDS.4412 or g.25402.CDS.2606 or g.25402.CDS.3306 or g.25402.CDS.1843 or g.25402.CDS.1342 or g.25402.CDS.4761 or g.25402.CDS.3303 or g.25402.CDS.4377 or g.25402.CDS.2716 or g.25402.CDS.4576 or g.25402.CDS.5258 or g.25402.CDS.3994 or g.25402.CDS.3034 or g.25402.CDS.3894 or g.25402.CDS.2145) or g.25402.CDS.707 | -
3-hydroxyacyl-CoA dehydrogenase (2-Methylacetoacetyl-CoA) | (2S,3S)-3-hydroxy-2-methylbutanoyl-CoA(4-) + NAD+ <-> 2-methylacetoacetyl-CoA(4-) + H+ + NADH | cytosol | 1.1.1.35 | ((g.25402.CDS.3747 or g.25402.CDS.4576 or g.25402.CDS.3331 or g.25402.CDS.3890 or g.25402.CDS.707) and g.25402.CDS.707) or (g.25402.CDS.707 or g.25402.CDS.4576 or g.25402.CDS.3747 or g.25402.CDS.3331 or g.25402.CDS.3890) | -
fatty-acid--CoA ligase (tetradecanoate) | ATP + CoA + tetradecanoate (n-C14:0) <-> AMP + Diphosphate + Tetradecanoyl-CoA (n-C14:0CoA) | cytosol | - | g.25402.CDS.2480 or g.25402.CDS.3689 or g.25402.CDS.3260 or g.25402.CDS.2195 or g.25402.CDS.2448 or g.25402.CDS.4257 or g.25402.CDS.4242 or g.25402.CDS.202 or g.25402.CDS.4530 or g.25402.CDS.562 or g.25402.CDS.3854 or g.25402.CDS.4706 or g.25402.CDS.919 or g.25402.CDS.3422 or g.25402.CDS.2822 or g.25402.CDS.3086 or g.25402.CDS.4028 or g.25402.CDS.3711 or g.25402.CDS.4234 or g.25402.CDS.2329 or g.25402.CDS.3486 or g.25402.CDS.3074 or g.25402.CDS.1747 or g.25402.CDS.4951 | -
C160 Fatty Acid Activation | ATP + CoA + Hexadecanoate (n-C16:0) -> AMP + Palmitoyl-CoA (n-C16:0CoA) + Diphosphate | cytosol | 6.2.1.3 | g.25402.CDS.3074 or g.25402.CDS.3486 or g.25402.CDS.4951 or g.25402.CDS.1747 or g.25402.CDS.2329 or g.25402.CDS.4234 or g.25402.CDS.3711 or g.25402.CDS.4028 or g.25402.CDS.3086 or g.25402.CDS.3422 or g.25402.CDS.2822 or g.25402.CDS.3854 or g.25402.CDS.4706 or g.25402.CDS.919 or g.25402.CDS.4530 or g.25402.CDS.202 or g.25402.CDS.4242 or g.25402.CDS.562 or g.25402.CDS.4257 or g.25402.CDS.2448 or g.25402.CDS.2480 or g.25402.CDS.3689 or g.25402.CDS.2195 or g.25402.CDS.3260 | -
Fatty-Acid- Coenzyme A Ligase (Hexadecenoate) | ATP + CoA + Hexadecenoate (n-C16:1) <-> AMP + Hexadecenoyl-CoA (n-C16:1CoA) + Diphosphate | cytosol | - | g.25402.CDS.3854 or g.25402.CDS.919 or g.25402.CDS.4706 or g.25402.CDS.4242 or g.25402.CDS.4530 or g.25402.CDS.202 or g.25402.CDS.562 or g.25402.CDS.2448 or g.25402.CDS.4257 or g.25402.CDS.2480 or g.25402.CDS.3689 or g.25402.CDS.3260 or g.25402.CDS.2195 or g.25402.CDS.3486 or g.25402.CDS.3074 or g.25402.CDS.1747 or g.25402.CDS.4951 or g.25402.CDS.3711 or g.25402.CDS.4234 or g.25402.CDS.2329 or g.25402.CDS.3086 or g.25402.CDS.4028 or g.25402.CDS.3422 or g.25402.CDS.2822 | -
C180 Fatty Acid Activation | ATP + CoA + octadecanoate (n-C18:0) -> AMP + Diphosphate + Stearoyl-CoA (n-C18:0CoA) | cytosol | 6.2.1.3 | g.25402.CDS.4242 or g.25402.CDS.4530 or g.25402.CDS.202 or g.25402.CDS.562 or g.25402.CDS.3854 or g.25402.CDS.4706 or g.25402.CDS.919 or g.25402.CDS.2480 or g.25402.CDS.3689 or g.25402.CDS.2195 or g.25402.CDS.3260 or g.25402.CDS.4257 or g.25402.CDS.2448 or g.25402.CDS.2329 or g.25402.CDS.4234 or g.25402.CDS.3711 or g.25402.CDS.3486 or g.25402.CDS.3074 or g.25402.CDS.1747 or g.25402.CDS.4951 or g.25402.CDS.3422 or g.25402.CDS.2822 or g.25402.CDS.3086 or g.25402.CDS.4028 | -
C181 Fatty Acid Activation | ATP + CoA + octadecenoate (n-C18:1) -> AMP + Octadecenoyl-CoA (n-C18:1CoA) + Diphosphate | cytosol | 6.2.1.3 | g.25402.CDS.2822 or g.25402.CDS.3422 or g.25402.CDS.4028 or g.25402.CDS.3086 or g.25402.CDS.4234 or g.25402.CDS.2329 or g.25402.CDS.3711 or g.25402.CDS.4951 or g.25402.CDS.1747 or g.25402.CDS.3074 or g.25402.CDS.3486 or g.25402.CDS.2195 or g.25402.CDS.3689 or g.25402.CDS.3260 or g.25402.CDS.2480 or g.25402.CDS.2448 or g.25402.CDS.4257 or g.25402.CDS.562 or g.25402.CDS.4530 or g.25402.CDS.202 or g.25402.CDS.4242 or g.25402.CDS.4706 or g.25402.CDS.919 or g.25402.CDS.3854 | -
fatty-acid--CoA ligase (ANTEISO15) | ATP + CoA + Fatty acid (Anteiso-C15:0) <-> fa4coa,Anteiso-C15:0 CoA Anteisopentadecanoyl-CoA + AMP + Diphosphate | cytosol | 6.2.1.3 | g.25402.CDS.2448 or g.25402.CDS.4257 or g.25402.CDS.3260 or g.25402.CDS.3689 or g.25402.CDS.2195 or g.25402.CDS.2480 or g.25402.CDS.4706 or g.25402.CDS.919 or g.25402.CDS.3854 or g.25402.CDS.562 or g.25402.CDS.4242 or g.25402.CDS.202 or g.25402.CDS.4530 or g.25402.CDS.3086 or g.25402.CDS.4028 or g.25402.CDS.2822 or g.25402.CDS.3422 or g.25402.CDS.1747 or g.25402.CDS.4951 or g.25402.CDS.3486 or g.25402.CDS.3074 or g.25402.CDS.3711 or g.25402.CDS.4234 or g.25402.CDS.2329 | -
fatty-acid--CoA ligase (ANTEISO17) | ATP + CoA + Fatty acid (Anteiso-C17:0) <-> fa12coa,Anteiso-C17:0 CoA Anteisoheptadecanoyl-CoA + AMP + Diphosphate | cytosol | 6.2.1.3 | g.25402.CDS.3086 or g.25402.CDS.4028 or g.25402.CDS.2822 or g.25402.CDS.3422 or g.25402.CDS.1747 or g.25402.CDS.4951 or g.25402.CDS.3486 or g.25402.CDS.3074 or g.25402.CDS.4234 or g.25402.CDS.2329 or g.25402.CDS.3711 or g.25402.CDS.4257 or g.25402.CDS.2448 or g.25402.CDS.3689 or g.25402.CDS.2195 or g.25402.CDS.3260 or g.25402.CDS.2480 or g.25402.CDS.4706 or g.25402.CDS.919 or g.25402.CDS.3854 or g.25402.CDS.562 or g.25402.CDS.4242 or g.25402.CDS.202 or g.25402.CDS.4530 | -
fatty-acid--CoA ligase (ISO14) | ATP + CoA + Fatty acid (Iso-C14:0) <-> AMP + fa1coa,Iso-C14:0 CoA Isotetradecanoyl-CoA + Diphosphate | cytosol | 6.2.1.3 | g.25402.CDS.4028 or g.25402.CDS.3086 or g.25402.CDS.2822 or g.25402.CDS.3422 or g.25402.CDS.4951 or g.25402.CDS.1747 or g.25402.CDS.3074 or g.25402.CDS.3486 or g.25402.CDS.4234 or g.25402.CDS.2329 or g.25402.CDS.3711 or g.25402.CDS.4257 or g.25402.CDS.2448 or g.25402.CDS.3689 or g.25402.CDS.2195 or g.25402.CDS.3260 or g.25402.CDS.2480 or g.25402.CDS.4706 or g.25402.CDS.919 or g.25402.CDS.3854 or g.25402.CDS.562 or g.25402.CDS.4530 or g.25402.CDS.202 or g.25402.CDS.4242 | -
fatty-acid--CoA ligase (ISO15) | ATP + CoA + Fatty acid (Iso-C15:0) <-> AMP + fa3coa,Iso-C15:0 CoA Isopentadecanoyl-CoA + Diphosphate | cytosol | 6.2.1.3 | g.25402.CDS.3854 or g.25402.CDS.919 or g.25402.CDS.4706 or g.25402.CDS.4242 or g.25402.CDS.4530 or g.25402.CDS.202 or g.25402.CDS.562 or g.25402.CDS.2448 or g.25402.CDS.4257 or g.25402.CDS.2480 or g.25402.CDS.3260 or g.25402.CDS.3689 or g.25402.CDS.2195 or g.25402.CDS.3486 or g.25402.CDS.3074 or g.25402.CDS.1747 or g.25402.CDS.4951 or g.25402.CDS.4234 or g.25402.CDS.3711 or g.25402.CDS.2329 or g.25402.CDS.3086 or g.25402.CDS.4028 or g.25402.CDS.3422 or g.25402.CDS.2822 | -
fatty-acid--CoA ligase (ISO16) | ATP + CoA + Fatty acid (iso-C16:0) <-> AMP + fa6coa,Iso-C16:0 CoA Isohexadecanoyl-CoA + Diphosphate | cytosol | 6.2.1.3 | g.25402.CDS.2480 or g.25402.CDS.2195 or g.25402.CDS.3689 or g.25402.CDS.3260 or g.25402.CDS.2448 or g.25402.CDS.4257 or g.25402.CDS.4242 or g.25402.CDS.202 or g.25402.CDS.4530 or g.25402.CDS.562 or g.25402.CDS.3854 or g.25402.CDS.4706 or g.25402.CDS.919 or g.25402.CDS.3422 or g.25402.CDS.2822 or g.25402.CDS.3086 or g.25402.CDS.4028 or g.25402.CDS.4234 or g.25402.CDS.3711 or g.25402.CDS.2329 or g.25402.CDS.3486 or g.25402.CDS.3074 or g.25402.CDS.1747 or g.25402.CDS.4951 | -
fatty-acid--CoA ligase (ISO17) | ATP + CoA + Fatty acid (Iso-C17:0) <-> AMP + fa11coa, Iso-C17:0 CoA Isoheptadecanoyl-CoA + Diphosphate | cytosol | 6.2.1.3 | g.25402.CDS.3689 or g.25402.CDS.3260 or g.25402.CDS.2195 or g.25402.CDS.2480 or g.25402.CDS.2448 or g.25402.CDS.4257 or g.25402.CDS.562 or g.25402.CDS.202 or g.25402.CDS.4530 or g.25402.CDS.4242 or g.25402.CDS.4706 or g.25402.CDS.919 or g.25402.CDS.3854 or g.25402.CDS.2822 or g.25402.CDS.3422 or g.25402.CDS.4028 or g.25402.CDS.3086 or g.25402.CDS.2329 or g.25402.CDS.4234 or g.25402.CDS.3711 or g.25402.CDS.4951 or g.25402.CDS.1747 or g.25402.CDS.3074 or g.25402.CDS.3486 | -
3-hydroxyacyl-CoA dehydrogenase (acetoacetyl-CoA) | Acetoacetyl-CoA + H+ + NADH <-> (S)-3-hydroxybutanoyl-CoA(4-) + NAD+ | cytosol | 1.1.1.35 | ((g.25402.CDS.707 or g.25402.CDS.3890 or g.25402.CDS.3331 or g.25402.CDS.4576 or g.25402.CDS.3747) and g.25402.CDS.707) or (g.25402.CDS.3331 or g.25402.CDS.3890 or g.25402.CDS.3747 or g.25402.CDS.4576 or g.25402.CDS.707) | -
3-hydroxyacyl-CoA dehydratase (3-hydroxybutanoyl-CoA) | (S)-3-hydroxybutanoyl-CoA(4-) <-> crotonoyl-CoA(4-) + H2O | cytosol | 4.2.1.17 | g.25402.CDS.2145 or g.25402.CDS.3034 or g.25402.CDS.5258 or g.25402.CDS.3994 or g.25402.CDS.3894 or g.25402.CDS.2716 or g.25402.CDS.4576 or g.25402.CDS.4761 or g.25402.CDS.4377 or g.25402.CDS.3303 or g.25402.CDS.2606 or g.25402.CDS.3306 or g.25402.CDS.1342 or g.25402.CDS.1843 or g.25402.CDS.3283 or g.25402.CDS.4412 or g.25402.CDS.2989 or g.25402.CDS.2828 or g.25402.CDS.3747 or g.25402.CDS.3540 or g.25402.CDS.793 or g.25402.CDS.479 | -
3-hydroxyacyl-CoA dehydrogenase (3-oxohexanoyl-CoA) | 3-Oxohexanoyl-CoA + H+ + NADH <-> (S)-3-Hydroxyhexanoyl-CoA + NAD+ | cytosol | 1.1.1.35 | (g.25402.CDS.707 and (g.25402.CDS.3747 or g.25402.CDS.4576 or g.25402.CDS.3331 or g.25402.CDS.3890 or g.25402.CDS.707)) or (g.25402.CDS.707 or g.25402.CDS.4576 or g.25402.CDS.3747 or g.25402.CDS.3331 or g.25402.CDS.3890) | -
3-hydroxyacyl-CoA dehydrogenase (3-oxooctanoyl-CoA) | 3-Oxooctanoyl-CoA + H+ + NADH <-> (S)-3-Hydroxyoctanoyl-CoA + NAD+ | cytosol | 1.1.1.35 | (g.25402.CDS.707 and (g.25402.CDS.707 or g.25402.CDS.4576 or g.25402.CDS.3747 or g.25402.CDS.3890 or g.25402.CDS.3331)) or (g.25402.CDS.3890 or g.25402.CDS.3331 or g.25402.CDS.4576 or g.25402.CDS.3747 or g.25402.CDS.707) | -
3-hydroxyacyl-CoA dehydratase (3-hydroxyoctanoyl-CoA) | (S)-3-Hydroxyoctanoyl-CoA <-> H2O + trans-Oct-2-enoyl-CoA | cytosol | 4.2.1.17 | g.25402.CDS.2989 or g.25402.CDS.2828 or g.25402.CDS.3747 or g.25402.CDS.3540 or g.25402.CDS.479 or g.25402.CDS.793 or g.25402.CDS.2606 or g.25402.CDS.3306 or g.25402.CDS.1843 or g.25402.CDS.1342 or g.25402.CDS.3283 or g.25402.CDS.4412 or g.25402.CDS.2716 or g.25402.CDS.4576 or g.25402.CDS.3303 or g.25402.CDS.4377 or g.25402.CDS.4761 or g.25402.CDS.2145 or g.25402.CDS.5258 or g.25402.CDS.3994 or g.25402.CDS.3034 or g.25402.CDS.3894 | -
acyl-CoA dehydrogenase (octanoyl-CoA), reversed | H+ + NADH + trans-Oct-2-enoyl-CoA -> NAD+ + Octanoyl-CoA (n-C8:0CoA) | cytosol | 1.3.8.7, 1.3.8.8 | g.25402.CDS.4249 or g.25402.CDS.3397 or g.25402.CDS.4644 | -
3-hydroxyacyl-CoA dehydrogenase (3-oxodecanoyl-CoA) | 3-Oxodecanoyl-CoA + H+ + NADH <-> (S)-3-Hydroxydecanoyl-CoA + NAD+ | cytosol | 1.1.1.35 | (g.25402.CDS.707 and (g.25402.CDS.707 or g.25402.CDS.4576 or g.25402.CDS.3747 or g.25402.CDS.3890 or g.25402.CDS.3331)) or (g.25402.CDS.707 or g.25402.CDS.3331 or g.25402.CDS.3890 or g.25402.CDS.4576 or g.25402.CDS.3747) | -
3-hydroxyacyl-CoA dehydratase (3-hydroxydecanoyl-CoA) | (S)-3-Hydroxydecanoyl-CoA <-> trans-Dec-2-enoyl-CoA + H2O | cytosol | 4.2.1.17 | g.25402.CDS.1843 or g.25402.CDS.1342 or g.25402.CDS.2606 or g.25402.CDS.3306 or g.25402.CDS.4412 or g.25402.CDS.3283 or g.25402.CDS.2828 or g.25402.CDS.3747 or g.25402.CDS.2989 or g.25402.CDS.479 or g.25402.CDS.793 or g.25402.CDS.3540 or g.25402.CDS.2145 or g.25402.CDS.3894 or g.25402.CDS.5258 or g.25402.CDS.3034 or g.25402.CDS.3994 or g.25402.CDS.4576 or g.25402.CDS.2716 or g.25402.CDS.4377 or g.25402.CDS.4761 or g.25402.CDS.3303 | -
acyl-CoA dehydrogenase (decanoyl-CoA), reversed | trans-Dec-2-enoyl-CoA + H+ + NADH -> Decanoyl-CoA (n-C10:0CoA) + NAD+ | cytosol | 1.3.8.7, 1.3.8.8 | g.25402.CDS.4249 or g.25402.CDS.4644 or g.25402.CDS.3397 | -
3-hydroxyacyl-CoA dehydrogenase (3-oxododecanoyl-CoA) | 3-Oxododecanoyl-CoA + H+ + NADH <-> (S)-3-Hydroxydodecanoyl-CoA + NAD+ | cytosol | 1.1.1.35 | ((g.25402.CDS.4576 or g.25402.CDS.3747 or g.25402.CDS.3331 or g.25402.CDS.3890 or g.25402.CDS.707) and g.25402.CDS.707) or (g.25402.CDS.707 or g.25402.CDS.4576 or g.25402.CDS.3747 or g.25402.CDS.3890 or g.25402.CDS.3331) | -
3-hydroxyacyl-CoA dehydratase (3-hydroxydodecanoyl-CoA) | (S)-3-Hydroxydodecanoyl-CoA <-> trans-Dodec-2-enoyl-CoA + H2O | cytosol | 4.2.1.17 | g.25402.CDS.4377 or g.25402.CDS.3303 or g.25402.CDS.4761 or g.25402.CDS.2716 or g.25402.CDS.4576 or g.25402.CDS.3034 or g.25402.CDS.5258 or g.25402.CDS.3994 or g.25402.CDS.3894 or g.25402.CDS.2145 or g.25402.CDS.3540 or g.25402.CDS.479 or g.25402.CDS.793 or g.25402.CDS.2989 or g.25402.CDS.3747 or g.25402.CDS.2828 or g.25402.CDS.3283 or g.25402.CDS.4412 or g.25402.CDS.3306 or g.25402.CDS.2606 or g.25402.CDS.1843 or g.25402.CDS.1342 | -
acyl-CoA dehydrogenase (dodecanoyl-CoA), reversed | trans-Dodec-2-enoyl-CoA + H+ + NADH -> Dodecanoyl-CoA (n-C12:0CoA) + NAD+ | cytosol | 1.3.8.7, 1.3.8.8 | g.25402.CDS.3397 or g.25402.CDS.4644 or g.25402.CDS.4249 | -
3-hydroxyacyl-CoA dehydrogenase (3-oxotetradecanoyl-CoA) | 3-Oxotetradecanoyl-CoA + H+ + NADH <-> (S)-3-Hydroxytetradecanoyl-CoA + NAD+ | cytosol | 1.1.1.35 | ((g.25402.CDS.707 or g.25402.CDS.3890 or g.25402.CDS.3331 or g.25402.CDS.3747 or g.25402.CDS.4576) and g.25402.CDS.707) or (g.25402.CDS.3331 or g.25402.CDS.3890 or g.25402.CDS.3747 or g.25402.CDS.4576 or g.25402.CDS.707) | -
3-hydroxyacyl-CoA dehydratase (3-hydroxytetradecanoyl-CoA) | (S)-3-Hydroxytetradecanoyl-CoA <-> H2O + trans-Tetradec-2-enoyl-CoA | cytosol | 4.2.1.17 | g.25402.CDS.2145 or g.25402.CDS.3894 or g.25402.CDS.3994 or g.25402.CDS.5258 or g.25402.CDS.3034 or g.25402.CDS.4576 or g.25402.CDS.2716 or g.25402.CDS.3303 or g.25402.CDS.4761 or g.25402.CDS.4377 or g.25402.CDS.1342 or g.25402.CDS.1843 or g.25402.CDS.3306 or g.25402.CDS.2606 or g.25402.CDS.4412 or g.25402.CDS.3283 or g.25402.CDS.2828 or g.25402.CDS.3747 or g.25402.CDS.2989 or g.25402.CDS.479 or g.25402.CDS.793 or g.25402.CDS.3540 | -
acyl-CoA dehydrogenase (tetradecanoyl-CoA), reversed | H+ + NADH + trans-Tetradec-2-enoyl-CoA -> NAD+ + Tetradecanoyl-CoA (n-C14:0CoA) | cytosol | 1.3.8.7, 1.3.8.8 | g.25402.CDS.4249 or g.25402.CDS.4644 or g.25402.CDS.3397 | -
3-hydroxyacyl-CoA dehydrogenase (3-oxohexadecanoyl-CoA) | 3-oxopalmitoyl-CoA(4-) + H+ + NADH <-> (S)-3-Hydroxyhexadecanoyl-CoA + NAD+ | cytosol | 1.1.1.35 | ((g.25402.CDS.4576 or g.25402.CDS.3747 or g.25402.CDS.3890 or g.25402.CDS.3331 or g.25402.CDS.707) and g.25402.CDS.707) or (g.25402.CDS.707 or g.25402.CDS.4576 or g.25402.CDS.3747 or g.25402.CDS.3890 or g.25402.CDS.3331) | -
3-hydroxyacyl-CoA dehydratase (3-hydroxyhexadecanoyl-CoA) | (S)-3-Hydroxyhexadecanoyl-CoA <-> H2O + trans-Hexadec-2-enoyl-CoA | cytosol | 4.2.1.17 | g.25402.CDS.2989 or g.25402.CDS.2828 or g.25402.CDS.3747 or g.25402.CDS.3540 or g.25402.CDS.479 or g.25402.CDS.793 or g.25402.CDS.1342 or g.25402.CDS.1843 or g.25402.CDS.2606 or g.25402.CDS.3306 or g.25402.CDS.3283 or g.25402.CDS.4412 or g.25402.CDS.2716 or g.25402.CDS.4576 or g.25402.CDS.4377 or g.25402.CDS.3303 or g.25402.CDS.4761 or g.25402.CDS.2145 or g.25402.CDS.3994 or g.25402.CDS.5258 or g.25402.CDS.3034 or g.25402.CDS.3894 | -
acyl-CoA dehydrogenase (hexadecanoyl-CoA), irreversible | H+ + trans-Hexadec-2-enoyl-CoA + NADH -> NAD+ + Palmitoyl-CoA (n-C16:0CoA) | cytosol | 1.3.8.7, 1.3.8.8 | g.25402.CDS.4249 or g.25402.CDS.4644 or g.25402.CDS.3397 | -
3-hydroxyadipyl-CoA dehydrogenase (NADH) | (3S)-3-Hydroxyadipyl-CoA + NAD+ -> H+ + NADH + 3-Oxoadipyl-CoA | cytosol | 1.1.1.35 | ((g.25402.CDS.707 or g.25402.CDS.3747 or g.25402.CDS.4576 or g.25402.CDS.3890 or g.25402.CDS.3331) and g.25402.CDS.707) or (g.25402.CDS.707 or g.25402.CDS.3890 or g.25402.CDS.3331 or g.25402.CDS.4576 or g.25402.CDS.3747) | -
beta-ketoacyl-ACP synthase | Acetyl-ACP + H+ + Malonyl-[acyl-carrier protein] -> acyl carrier protein + Acetoacetyl-ACP + CO2 | cytosol | 2.3.1.41 | (g.25402.CDS.1926 and (g.25402.CDS.2705 or g.25402.CDS.2297 or g.25402.CDS.2520)) or g.25402.CDS.4349 or g.25402.CDS.2762 | -
3-oxoacyl-[acyl-carrier-protein] reductase (n-C4:0) | Acetoacetyl-ACP + H+ + NADPH <-> (3R)-3-Hydroxyacyl-[acyl-carrier protein] + NADP+ | cytosol | 1.1.1.100 | g.25402.CDS.4190 or g.25402.CDS.41 or g.25402.CDS.1725 or g.25402.CDS.1571 or g.25402.CDS.308 or g.25402.CDS.298 or g.25402.CDS.3675 or g.25402.CDS.3808 or g.25402.CDS.2506 or g.25402.CDS.2622 or g.25402.CDS.4227 or g.25402.CDS.3703 or g.25402.CDS.1822 or g.25402.CDS.2621 or g.25402.CDS.1027 | -

Subsystem: Fatty acid synthesis